Organism: Cucumis melo
Source: MuskmelonCyc enzyme list, placed on PMN pathways by enzyme name (computationally predicted pathway/genome database)

Reaction steps:
1. S-adenosyl-L-methionine + 5-amino-1-(5-phospho-β-D-ribosyl)imidazole => 4-amino-2-methyl-5-(phosphooxymethyl)pyrimidine + 5'-deoxyadenosine + L-methionine + formate + carbon monoxide + 3 H+ (EC 4.1.99.17)
   enzyme: phosphomethylpyrimidine synthase, encoded by MELO3C020563.2
2. 4-amino-2-methyl-5-(phosphooxymethyl)pyrimidine + ATP => 4-amino-2-methyl-5-(diphosphooxymethyl)pyrimidine + ADP (EC 2.7.4.7)
   enzyme: phosphomethylpyrimidine kinase, encoded by MELO3C022605.2

Genes (2): MELO3C020563.2, MELO3C022605.2

This is the pathway 4-amino-2-methyl-5-diphosphomethylpyrimidine biosynthesis

Identifier: PWY-6890
Synonyms: HMP-PP biosynthesis
Pathway class: 4-amino-2-methyl-5-diphosphomethylpyrimidine biosynthesis
Part of: superpathway of thiamine diphosphate biosynthesis III (eukaryotes)
Linked pathways: 5-amino-1-(5-phospho-β-D-ribosyl)imidazole -> 5-Aminoimidazole Ribonucleotide Biosynthesis; 4-amino-2-methyl-5-(diphosphooxymethyl)pyrimidine -> thiamine diphosphate biosynthesis I (E. coli); 5-amino-1-(5-phospho-β-D-ribosyl)imidazole -> 5-aminoimidazole ribonucleotide biosynthesis I -> 5-aminoimidazole ribonucleotide biosynthesis II; 4-amino-2-methyl-5-(diphosphooxymethyl)pyrimidine -> thiamine diphosphate biosynthesis I (E. coli)
Evidence in the reference record: experimental

Summary (from the reference record of this pathway):
General Background Thiamin diphosphate, also known as vitamin B1, is known to play a fundamental role in energy metabolism. It is an essential cofactor for a variety of enzymes such as transketolase, pyruvate dehydrogenase, pyruvate decarboxylase, and α-ketoglutarate dehydrogenase [PMID 15326535]. Its discovery followed from the original early research on the anti-beriberi factor found in rice bran. Beriberi, a neurological disease, was particularly prevalent in Asia, where the refining of rice resulted in the removal of the thiamin-containing husk. Thiamin is synthesized de novo by microorganisms, plants and some lower eukaryotes (e.g. Plasmodium), but not by higher eukaryotes, which must obtain it through their diet. Thiamin biosynthesis is composed of the separate formation of the pyrimidine and thiazole moieties, which are subsequently coupled to form thiamine phosphate (see for example thiamine diphosphate biosynthesis II (Bacillus)). About This Pathway This pathway describes the synthesis of the pyrimidine moiety of thiamin. Starting with 5-amino-1-(5-phospho-β-D-ribosyl)imidazole, an intermdiate in purine biosynthesis, two enzymatic steps, catalyzed by ThiC and ThiD, produce 4-amino-2-methyl-5-(diphosphomethyl)pyrimidine. The first reaction is one of the most complicated rearrangement reactions known. The ThiC enzyme belongs to the radical SAM family, all members of which utilize S-adenosyl-L-methionine (SAM) to generate an 5'-deoxyadenosyl radical that in turn serves as an oxidant for a wide variety of enzymatic reactions [PMID 18953358]. The first stage of catalysis is the reduction of SAM to produce L-methionine and a 5-deoxyadenosyl radical, which is generated at the active site. The radical reacts directly with the substrate to catalyze a complex rearrangement reaction that includes two iterative hydrogen atom abstractions (which necessitates the regeneration of the radical following the first abstraction). C1' and C3' of the substrate, which are not inorporated into the product, are converted to formate and carbon monoxide, respectively [PMID 20886485]. The second enzyme, ThiD, is a simple kinase. It is a bifunctional enzyme, and can also phosphorylate 4-amino-2-methyl-5-pyrimidinemethanol, as a part of a thiamin salvage pathway (see thiamine salvage II) [PMID 14973012].
